L-methionine biosynthesis via salvage pathway in Aliiroseovarius halocynthiae

Class: Amino-acid biosynthesis. Proteins placed by automatic annotation (unreviewed entries).

Sub-pathway: S-methyl-5-thio-alpha-D-ribose 1-phosphate from S-methyl-5'-thioadenosine (phosphorylase route)
Step 1 of 1: S-methyl-5'-thioadenosine phosphorylase (EC 2.4.2.28). Genes: mtnP (FIL88_09170, A0A545SQZ6)
  S-methyl-5'-thioadenosine + phosphate = 5-(methylsulfanyl)-alpha-D-ribose 1-phosphate + adenine [RHEA:11852]
